Spermidine biosynthesis in Pseudomonas savastanoi pv. phaseolicola 1448A

Class: Amine and polyamine biosynthesis. Proteins placed by automatic annotation (unreviewed entries).

Sub-pathway: spermidine from putrescine
Step 1 of 1: spermidine synthase (EC 2.5.1.16). Genes: speE (PSPPH_1824, Q48KL8)
  S-adenosyl 3-(methylsulfanyl)propylamine + putrescine = S-methyl-5'-thioadenosine + spermidine + H(+) [RHEA:12721]
